Ubiquinone biosynthesis in Actibacterium naphthalenivorans

Class: Cofactor biosynthesis. Proteins placed by automatic annotation (unreviewed entries).

Member: 4-hydroxybenzoate polyprenyltransferase (EC 2.5.1.39). Genes: ubiA (GGR17_002537, A0A840CGT9)
  all-trans-octaprenyl diphosphate + 4-hydroxybenzoate = 4-hydroxy-3-(all-trans-octaprenyl)benzoate + diphosphate [RHEA:27782]
Member: 2-methoxy-6-polyprenyl-1,4-benzoquinol methylase (EC 2.1.1.201); demethylmenaquinone methyltransferase (EC 2.1.1.163). Genes: ubiE (GGR17_001250, A0A840CDU1)
  a 2-methoxy-6-(all-trans-polyprenyl)benzene-1,4-diol + S-adenosyl-L-methionine = a 5-methoxy-2-methyl-3-(all-trans-polyprenyl)benzene-1,4-diol + S-adenosyl-L-homocysteine + H(+) [RHEA:28286]
  a 2-demethylmenaquinol + S-adenosyl-L-methionine = a menaquinol + S-adenosyl-L-homocysteine + H(+) [RHEA:42640]
Member: 3-demethylubiquinol 3-O-methyltransferase (EC 2.1.1.64); 2-polyprenyl-6-hydroxyphenol methylase (EC 2.1.1.222). Genes: ubiG (GGR17_001371, A0A840C924)
  a 3-demethylubiquinol + S-adenosyl-L-methionine = a ubiquinol + S-adenosyl-L-homocysteine + H(+) [RHEA:44380]
  a 3-(all-trans-polyprenyl)benzene-1,2-diol + S-adenosyl-L-methionine = a 2-methoxy-6-(all-trans-polyprenyl)phenol + S-adenosyl-L-homocysteine + H(+) [RHEA:31411]
Other members. Genes: GGR17_001251 (A0A840C8R1), GGR17_001609 (A0A840CE56), GGR17_002868 (A0A840CJV3)
